Organism: Jatropha curcas
Source: PlantRegMap (part 2 of 2)
Method: promoter scan with the factor's binding motif, no further support

Genes with the motif in their promoter, continued:
Jcr4S15744.10, Jcr4S00540.90, Jcr4S00031.160, Jcr4S00049.100, Jcr4S04656.10, Jcr4S21269.20, Jcr4S01500.30, Jcr4U29829.20, Jcr4S02113.30, Jcr4S13087.30, Jcr4S26364.10, Jcr4S00856.60, Jcr4S01664.10, Jcr4S02824.20, Jcr4S02546.30, Jcr4S02650.60, Jcr4S02310.40, Jcr4S11591.30, Jcr4S02592.40, Jcr4S01614.100, Jcr4S04643.20, Jcr4S11401.20, Jcr4S03879.10, Jcr4S10963.70, Jcr4U34546.10,
Jcr4S16404.20, Jcr4S21315.10, Jcr4U31181.20, Jcr4S12978.20, Jcr4S20415.10, Jcr4S05150.10, Jcr4S04757.20, Jcr4S03752.10, Jcr4S24804.10, Jcr4S00072.110, Jcr4S22575.10, Jcr4S03406.70, Jcr4S21299.10, Jcr4S16547.10, Jcr4U34724.10, Jcr4S00615.20, Jcr4S26565.30, Jcr4U34587.10, Jcr4S16663.10, Jcr4S00703.10, Jcr4S07999.10, Jcr4S04993.40, Jcr4S12801.10, Jcr4S02656.10, Jcr4U31240.20,
Jcr4S27223.10, Jcr4S01732.10, Jcr4S15060.10, Jcr4U29038.40, Jcr4S21493.20, Jcr4S00560.130, Jcr4S13234.20, Jcr4S00211.90, Jcr4S05522.20, Jcr4S08174.20, Jcr4S00172.140, Jcr4U31060.10, Jcr4S12959.40, Jcr4S04749.20, Jcr4S01288.40, Jcr4S00223.60, Jcr4U35790.10, Jcr4S01456.10, Jcr4S01000.40, Jcr4S00472.140, Jcr4S00918.40, Jcr4S00899.30, Jcr4S23148.10, Jcr4S15981.10, Jcr4S02456.70,
Jcr4S20292.20, Jcr4S08923.10, Jcr4S16813.20, Jcr4S05420.10, Jcr4S01029.30, Jcr4S00531.10, Jcr4S19702.10, Jcr4S10263.10, Jcr4S13591.10, Jcr4S00602.60, Jcr4S13215.20, Jcr4S00198.30, Jcr4S00017.220, Jcr4S01554.80, Jcr4S04415.30, Jcr4S13811.40, Jcr4S13891.10, Jcr4U29080.20, Jcr4S00982.130, Jcr4S20097.20, Jcr4S00096.170, Jcr4S12974.10, Jcr4S02337.10, Jcr4S20167.30, Jcr4S12999.20,
Jcr4U34294.10, Jcr4S06971.20, Jcr4S00788.80, Jcr4S03166.20, Jcr4S13783.20, Jcr4S05458.30, Jcr4S27117.10, Jcr4S19304.10, Jcr4S04902.30, Jcr4S01510.90, Jcr4S06898.80, Jcr4S01283.30, Jcr4S08218.20, Jcr4S23308.10, Jcr4S03337.10, Jcr4S00157.50, Jcr4S13967.10, Jcr4S28398.10, Jcr4S11255.10, Jcr4S00735.50, Jcr4S11385.10, Jcr4S15883.50, Jcr4U28875.20, Jcr4S02089.30, Jcr4S22448.10,
Jcr4S05485.10, Jcr4U28854.10, Jcr4S00066.80, Jcr4S00677.90, Jcr4S09873.20, Jcr4S26065.10, Jcr4S01962.90, Jcr4S01503.50, Jcr4S17241.10, Jcr4S00024.20, Jcr4S16243.20, Jcr4S27091.10, Jcr4S04765.20, Jcr4S22120.10, Jcr4S00376.40, Jcr4S00235.50, Jcr4S15212.20, Jcr4S09423.20, Jcr4S19766.10, Jcr4S01797.60, Jcr4S08030.20, Jcr4S22400.10, Jcr4S07702.20, Jcr4S04240.30, Jcr4S07657.20,
Jcr4S01181.50, Jcr4S06153.10, Jcr4S26831.10, Jcr4S07886.10, Jcr4S02785.30, Jcr4S05238.30, Jcr4S20530.20, Jcr4S16660.20, Jcr4S00256.60, Jcr4S16222.10, Jcr4S01810.30, Jcr4U28760.10, Jcr4S08302.10, Jcr4U31783.10, Jcr4S02253.50, Jcr4S21018.10, Jcr4S20783.10, Jcr4S12549.20, Jcr4S11565.10, Jcr4S00254.70, Jcr4S08369.20, Jcr4S00080.110, Jcr4S27146.30, Jcr4S15604.20, Jcr4S13352.30,
Jcr4S02539.10, Jcr4S17027.20, Jcr4S02654.10, Jcr4S23844.10, Jcr4S20675.10, Jcr4U33437.10, Jcr4S00770.60, Jcr4S10091.10, Jcr4U31545.10, Jcr4U33497.10, Jcr4S09399.20, Jcr4S16780.20, Jcr4S00343.110, Jcr4S00125.90, Jcr4S27364.10, Jcr4S02369.60, Jcr4U33364.10, Jcr4S13292.20, Jcr4S02920.20, Jcr4U29303.10, Jcr4S04312.10, Jcr4S00570.90, Jcr4S09054.10, Jcr4S01142.40, Jcr4S13532.30,
Jcr4S00035.70, Jcr4S16481.50, Jcr4S16247.30, Jcr4S05166.20, Jcr4S07487.20, Jcr4S00162.50, Jcr4S05748.30, Jcr4S07091.20, Jcr4S02541.80, Jcr4S05669.10, Jcr4S00137.100, Jcr4S01141.30, Jcr4S05721.10, Jcr4S18134.10, Jcr4S01567.30, Jcr4S14520.20, Jcr4S00631.80, Jcr4U29399.10, Jcr4S02748.30, Jcr4S07025.10, Jcr4S20337.10, Jcr4S09703.10, Jcr4S02719.30, Jcr4S09855.10, Jcr4S06137.10,
Jcr4S00141.40, Jcr4U33767.10, Jcr4S18511.10, Jcr4S00722.60, Jcr4S03396.40, Jcr4S02017.50, Jcr4S13568.20, Jcr4S00733.70, Jcr4S01220.20, Jcr4S01523.40, Jcr4S02545.10, Jcr4U37579.10, Jcr4S13778.30, Jcr4S02898.60, Jcr4S03183.40, Jcr4S04797.30, Jcr4S11591.50, Jcr4U32498.10, Jcr4S10913.10, Jcr4S02081.60, Jcr4S01254.50, Jcr4S21583.10, Jcr4S00782.30, Jcr4S00491.30, Jcr4S21298.10,
Jcr4S01664.40, Jcr4S04186.50, Jcr4S01391.10, Jcr4S12990.10, Jcr4S09110.10, Jcr4S00491.20, Jcr4S00535.90, Jcr4S03957.40, Jcr4U33498.10, Jcr4S05114.30, Jcr4S04746.20, Jcr4S08604.30, Jcr4S15497.10, Jcr4S08907.20, Jcr4S03483.20, Jcr4S06721.10, Jcr4S20583.10, Jcr4S01932.20, Jcr4S17683.10, Jcr4S15311.20, Jcr4S08327.30, Jcr4S21405.30, Jcr4S24070.40, Jcr4S03536.10, Jcr4S10865.10,
Jcr4S17606.20, Jcr4S26925.20, Jcr4S04215.40, Jcr4S07397.10, Jcr4S00061.50, Jcr4S16018.20, Jcr4S02862.10, Jcr4S00861.20, Jcr4S03420.60, Jcr4S24413.10, Jcr4U31678.10, Jcr4S00578.50, Jcr4S00082.20, Jcr4S03342.80, Jcr4S07994.20, Jcr4S11491.20, Jcr4S20517.10, Jcr4S09352.50, Jcr4S26568.20, Jcr4S01156.50, Jcr4S27533.10, Jcr4S25603.10, Jcr4S20167.20, Jcr4U28928.10, Jcr4S15102.10,
Jcr4S00770.130, Jcr4U30967.10, Jcr4S01158.20, Jcr4U29523.10, Jcr4S25913.10, Jcr4S03558.20, Jcr4S13063.50, Jcr4S16938.20, Jcr4S21535.40, Jcr4S06130.20, Jcr4S01567.40, Jcr4S09326.20, Jcr4S12232.20, Jcr4S03288.30, Jcr4S27409.10, Jcr4S13693.10, Jcr4S15232.20, Jcr4S18751.10, Jcr4S15401.10, Jcr4U34854.10, Jcr4S27099.30, Jcr4S04533.20, Jcr4S01493.20, Jcr4S26796.30, Jcr4S11130.10,
Jcr4S15883.40, Jcr4S17589.10, Jcr4S10428.20, Jcr4S11577.20, Jcr4S21000.20, Jcr4S04975.50, Jcr4U32333.10, Jcr4S04362.50, Jcr4S20467.10, Jcr4S06061.10, Jcr4S00066.20, Jcr4S03053.40, Jcr4S00304.70, Jcr4S13767.30, Jcr4S05824.20, Jcr4S02597.40, Jcr4S01004.20, Jcr4S02057.10, Jcr4S04230.60, Jcr4S06157.40, Jcr4U30610.10, Jcr4S10755.10, Jcr4S02940.20, Jcr4S04871.20, Jcr4S23656.10,
Jcr4U35729.10, Jcr4S06822.10, Jcr4S00811.110, Jcr4U33849.10, Jcr4S01290.20, Jcr4U34936.10, Jcr4S00497.40, Jcr4S17682.10, Jcr4U34579.10, Jcr4S00003.60, Jcr4S20926.20, Jcr4S03126.10, Jcr4S06972.20, Jcr4S06992.10, Jcr4S18470.10, Jcr4S03841.30, Jcr4U34937.10, Jcr4S16722.10, Jcr4S01944.90, Jcr4S09705.30, Jcr4S01808.40, Jcr4U29532.10, Jcr4S00228.30, Jcr4S15588.10, Jcr4S24250.10,
Jcr4S00788.50, Jcr4S01852.20, Jcr4S00058.30, Jcr4S00945.70, Jcr4S27709.10, Jcr4S00072.20, Jcr4S08819.10, Jcr4S03190.40, Jcr4S02133.20, Jcr4S03262.20, Jcr4S11529.20, Jcr4S26224.10, Jcr4S04185.40, Jcr4S00220.50, Jcr4S00610.140, Jcr4S16291.10, Jcr4S05162.10, Jcr4S16111.10, Jcr4S01017.70, Jcr4S00710.10, Jcr4U29102.10, Jcr4S15930.10, Jcr4S00529.100, Jcr4S01921.40, Jcr4S11136.20,
Jcr4S07681.10, Jcr4S01004.40, Jcr4U28893.10, Jcr4S00402.60, Jcr4S03063.20, Jcr4S02069.20, Jcr4S05030.20, Jcr4S09979.10, Jcr4S02494.10, Jcr4S00006.90, Jcr4S26865.20, Jcr4S11265.40, Jcr4S08207.20, Jcr4S00081.60, Jcr4S04437.20, Jcr4S18854.10, Jcr4S13088.50, Jcr4S00156.90, Jcr4S16027.10, Jcr4S16878.20, Jcr4S06348.30, Jcr4S18407.10, Jcr4S13362.10, Jcr4S01906.70, Jcr4S23097.10,
Jcr4S00409.80, Jcr4S00982.90, Jcr4U32638.10, Jcr4S00153.70, Jcr4S00114.100, Jcr4S05238.50, Jcr4S14239.30, Jcr4S11265.20, Jcr4S16556.10, Jcr4S04241.40, Jcr4S02843.60, Jcr4S01395.10, Jcr4S02043.10, Jcr4S09678.20, Jcr4S02485.10, Jcr4S11748.10, Jcr4S00542.60, Jcr4S13172.40, Jcr4S01483.20, Jcr4S04038.20, Jcr4U28836.10, Jcr4U32642.10, Jcr4S08183.60, Jcr4U29918.10, Jcr4S27087.20,
Jcr4S21302.30, Jcr4S02954.10, Jcr4S00064.140, Jcr4S09352.90, Jcr4S18863.10, Jcr4S00798.70, Jcr4U29542.10, Jcr4S00428.50, Jcr4S05612.30, Jcr4S27142.10, Jcr4S09005.10, Jcr4S14908.20, Jcr4S03235.50, Jcr4S04563.20, Jcr4U29398.10, Jcr4S03847.10, Jcr4S01691.20, Jcr4S13005.10, Jcr4S04864.40, Jcr4S28260.20, Jcr4S00542.100, Jcr4S01514.50, Jcr4S00037.300, Jcr4S05688.40, Jcr4S10002.10,
Jcr4S04776.10, Jcr4S00171.130, Jcr4S21462.30, Jcr4S07691.20, Jcr4S16082.40, Jcr4S00397.50, Jcr4S12617.10, Jcr4S15735.10, Jcr4S26468.10, Jcr4S10516.10, Jcr4S21330.30, Jcr4S09593.30, Jcr4S25476.40, Jcr4S04050.20, Jcr4S17776.10, Jcr4S21036.10, Jcr4S13360.30, Jcr4S02541.20, Jcr4S03105.10, Jcr4S00862.20, Jcr4S26892.10, Jcr4S01794.20, Jcr4S16348.10, Jcr4S13140.10, Jcr4S15777.10,
Jcr4S06612.20, Jcr4S01303.20, Jcr4S16660.30, Jcr4S13738.20, Jcr4S09376.30, Jcr4S05106.30, Jcr4S00328.130, Jcr4S25986.10, Jcr4S00227.110, Jcr4S20654.30, Jcr4S15342.10, Jcr4S20191.20, Jcr4S06855.10, Jcr4S00273.140, Jcr4S00256.20, Jcr4S11583.20, Jcr4S28018.20, Jcr4U31025.10, Jcr4S01230.30, Jcr4S28157.10, Jcr4S02641.10, Jcr4S09472.10, Jcr4S20847.20, Jcr4S11303.10, Jcr4S21168.30,
Jcr4S26767.10, Jcr4S11046.30, Jcr4S28458.10, Jcr4S01164.30, Jcr4S16615.60, Jcr4S07191.40, Jcr4S24198.10, Jcr4S08012.20, Jcr4S05670.50, Jcr4S00720.60, Jcr4U33302.10, Jcr4S00096.230, Jcr4S06147.10, Jcr4S00111.80, Jcr4S11133.20, Jcr4S00027.160, Jcr4S02247.20, Jcr4S04000.30, Jcr4S25791.20, Jcr4U29583.10, Jcr4S00292.30, Jcr4S00377.60, Jcr4S09558.20, Jcr4S00622.110, Jcr4S00591.140,
Jcr4S01650.140, Jcr4S06044.30, Jcr4U29620.10, Jcr4S18860.10, Jcr4S04006.20, Jcr4S03995.30, Jcr4S00208.230, Jcr4S00704.60, Jcr4S00708.40, Jcr4S26164.30, Jcr4S25745.10, Jcr4S00027.200, Jcr4U30500.10, Jcr4S26995.10, Jcr4S21042.10, Jcr4S00545.80, Jcr4S00585.60, Jcr4S04323.10, Jcr4S15988.10, Jcr4S01921.30, Jcr4S01774.60, Jcr4S19741.10, Jcr4S02470.20, Jcr4U35157.10, Jcr4S00945.100,
Jcr4S03304.20, Jcr4S06439.20, Jcr4S28359.20, Jcr4S10106.10, Jcr4S19928.10, Jcr4S03255.30, Jcr4U33421.10, Jcr4U28941.10, Jcr4S03199.40, Jcr4S02989.30, Jcr4S09539.30, Jcr4S05104.10, Jcr4S07210.10, Jcr4S02269.10, Jcr4S01147.20, Jcr4S23079.20, Jcr4S04804.50, Jcr4U37556.10, Jcr4S00226.160, Jcr4S00914.40, Jcr4S01563.30, Jcr4S20338.20, Jcr4S05206.20, Jcr4S10176.20, Jcr4S27365.20,
Jcr4S05524.10, Jcr4S01764.50, Jcr4S05602.20, Jcr4S01994.40, Jcr4S13395.10, Jcr4S06181.20, Jcr4S20766.20, Jcr4S00717.30, Jcr4S14235.10, Jcr4S03711.10, Jcr4S13058.10, Jcr4S00808.10, Jcr4S02000.30, Jcr4U29753.20, Jcr4S11410.40, Jcr4S09414.20, Jcr4U34344.10, Jcr4S01514.40, Jcr4S01273.50, Jcr4U31180.20, Jcr4S26248.10, Jcr4S04099.20, Jcr4S02763.20, Jcr4S13023.20, Jcr4S01654.40,
Jcr4S00108.50, Jcr4S16653.20, Jcr4S23924.10, Jcr4S22852.10, Jcr4U34582.10, Jcr4S02093.10, Jcr4S13051.10, Jcr4S03576.80, Jcr4S11671.10, Jcr4S28570.10, Jcr4S00948.50, Jcr4U29214.10, Jcr4U29702.10, Jcr4S00686.90, Jcr4S14679.10, Jcr4U33332.10, Jcr4S01769.10, Jcr4S21575.20, Jcr4S00603.90, Jcr4S09728.50, Jcr4S00680.110, Jcr4S00216.10, Jcr4S20682.10, Jcr4S01692.30, Jcr4S09922.30,
Jcr4S07023.40, Jcr4S05388.10, Jcr4S04079.60, Jcr4S04913.40, Jcr4S00408.10, Jcr4S17057.20, Jcr4S13063.30, Jcr4S06308.50, Jcr4S12041.10, Jcr4S03233.40, Jcr4S20097.10, Jcr4S00867.50, Jcr4S04128.20, Jcr4S04804.40, Jcr4S14203.10, Jcr4S16560.60, Jcr4S01126.10, Jcr4S12837.10, Jcr4S00822.40, Jcr4S00191.30, Jcr4S11097.10, Jcr4S05689.10, Jcr4S08786.30, Jcr4S11405.30, Jcr4U36161.10,
Jcr4S09717.20, Jcr4S00865.30, Jcr4S04380.50, Jcr4U31036.20, Jcr4S17040.10, Jcr4S26626.30, Jcr4U32014.10, Jcr4S06775.40, Jcr4S00371.20, Jcr4S00003.80, Jcr4S13695.20, Jcr4S18497.10, Jcr4S21060.10, Jcr4S04358.10, Jcr4S00211.100, Jcr4S01788.40, Jcr4S00032.50, Jcr4S12202.10, Jcr4S05465.10, Jcr4S00205.40, Jcr4S11112.10, Jcr4S08563.10, Jcr4S04722.30, Jcr4S01682.20, Jcr4S02131.40,
Jcr4S20522.20, Jcr4S03681.10, Jcr4S07091.10, Jcr4S01217.70, Jcr4S02275.20, Jcr4S06264.40, Jcr4S16706.40, Jcr4S06893.20, Jcr4U29722.20, Jcr4S02596.30, Jcr4S07079.20, Jcr4S25603.20, Jcr4S03690.20, Jcr4S00345.10, Jcr4S03288.60, Jcr4U30162.10, Jcr4S18076.10, Jcr4S03878.20, Jcr4S01426.60, Jcr4S06706.10, Jcr4S09390.20, Jcr4S02445.30, Jcr4S03039.30, Jcr4S09487.10, Jcr4S09267.20,
Jcr4S01352.40, Jcr4S01069.20, Jcr4S12306.10, Jcr4S13922.10, Jcr4S18581.10, Jcr4S06706.30, Jcr4S23701.10, Jcr4S00297.80, Jcr4S03297.20, Jcr4S03235.60, Jcr4S21026.20, Jcr4S01281.70, Jcr4S02848.40, Jcr4S02942.60, Jcr4S20357.30, Jcr4S26396.10, Jcr4U32151.10, Jcr4S00034.210, Jcr4S01279.10, Jcr4S07116.20, Jcr4S03406.40, Jcr4U36763.10, Jcr4S27392.10, Jcr4S04160.50, Jcr4S01004.50,
Jcr4S26768.10, Jcr4S08634.10, Jcr4S19969.20, Jcr4S07191.20, Jcr4S01394.20, Jcr4S27228.10, Jcr4S16687.20, Jcr4S17639.20, Jcr4S02951.30, Jcr4S13806.40, Jcr4S00752.160, Jcr4S15979.10, Jcr4S06321.30, Jcr4S07625.20, Jcr4S22624.10, Jcr4S08969.20, Jcr4S05357.10, Jcr4S09348.20, Jcr4S16470.10, Jcr4S26812.20, Jcr4S08026.20, Jcr4S01153.30, Jcr4U29560.10, Jcr4S20220.20, Jcr4S04854.20,
Jcr4S00122.190, Jcr4S18314.10, Jcr4S26892.20, Jcr4S01221.60, Jcr4S28490.10, Jcr4S19432.20, Jcr4S00040.80, Jcr4U32033.10, Jcr4S02502.40, Jcr4U31633.10, Jcr4S00592.90, Jcr4S16897.20, Jcr4S16731.20, Jcr4U29495.10, Jcr4U35115.10, Jcr4S27610.10, Jcr4S09145.20, Jcr4S07011.30, Jcr4S00021.140, Jcr4S24529.10, Jcr4S08357.20, Jcr4S16178.30, Jcr4S07711.10, Jcr4S00062.120, Jcr4S00198.110,
Jcr4S03903.10, Jcr4S00155.100, Jcr4U29901.10, Jcr4S03916.20, Jcr4S16630.20, Jcr4S04650.50, Jcr4S08355.40, Jcr4S12366.10, Jcr4S00907.30, Jcr4S12539.10, Jcr4S16313.10, Jcr4S01281.60, Jcr4S13172.10, Jcr4S13316.10, Jcr4S04254.40, Jcr4S03597.10, Jcr4S00269.50, Jcr4S08234.10, Jcr4S02869.50, Jcr4S08365.20, Jcr4S00435.60, Jcr4S01845.40, Jcr4S02166.20, Jcr4S04362.40, Jcr4S21513.10,
Jcr4S16838.10, Jcr4S24936.10, Jcr4S08338.40, Jcr4S11048.20, Jcr4S02433.50, Jcr4S00296.200, Jcr4U32044.10, Jcr4S04707.20, Jcr4S05221.30, Jcr4S00164.80, Jcr4S03823.90, Jcr4S01431.40, Jcr4S08331.30, Jcr4S00215.40, Jcr4S10442.10, Jcr4U34617.10, Jcr4S00502.100, Jcr4S01288.50, Jcr4S03525.10, Jcr4U31565.10, Jcr4S03384.60, Jcr4S00197.50, Jcr4U35844.10, Jcr4S00003.230, Jcr4S26143.10,
Jcr4S01118.60, Jcr4S26894.20, Jcr4S04353.20, Jcr4S09486.20, Jcr4S00381.60, Jcr4S27815.10, Jcr4S01344.50, Jcr4S04576.20, Jcr4S01398.40, Jcr4S02194.10, Jcr4U30876.10, Jcr4S11977.10, Jcr4S07803.10, Jcr4S01043.70, Jcr4S05989.50, Jcr4S11719.20, Jcr4U29029.20, Jcr4S15889.20, Jcr4S26716.20, Jcr4S09101.10, Jcr4U34707.10, Jcr4S03193.40, Jcr4S01509.120, Jcr4S00297.90, Jcr4S01679.90,
Jcr4S06049.20, Jcr4S21290.30, Jcr4S00082.40, Jcr4S01106.80, Jcr4U34388.10, Jcr4S26838.10, Jcr4S01773.30, Jcr4S05680.20, Jcr4U30921.20, Jcr4S00063.180, Jcr4U38511.10, Jcr4S28452.20, Jcr4U29923.10, Jcr4S03160.20, Jcr4S16256.20, Jcr4S07278.50, Jcr4S28652.20, Jcr4S20810.10, Jcr4S00002.140, Jcr4S14990.10, Jcr4S07263.20, Jcr4S19844.10, Jcr4S11055.60, Jcr4S01351.60, Jcr4S27917.20,
Jcr4S05579.30, Jcr4S16294.30, Jcr4S11001.10, Jcr4S06041.10, Jcr4S09346.30, Jcr4S01028.50, Jcr4S05032.10, Jcr4S01026.30, Jcr4S16081.30, Jcr4S08306.10, Jcr4S26469.20, Jcr4U29443.20, Jcr4U30335.10, Jcr4U32128.20, Jcr4S02075.20, Jcr4S04285.10, Jcr4U30993.20, Jcr4S02169.40, Jcr4U34538.10, Jcr4S12927.10, Jcr4S08370.10, Jcr4S00129.60, Jcr4U30491.10, Jcr4S05717.10, Jcr4S12782.10,
Jcr4S00700.70, Jcr4U29038.10, Jcr4S02913.10, Jcr4S00126.40, Jcr4S00717.40, Jcr4S03478.50, Jcr4S02351.40, Jcr4U31184.20, Jcr4S06819.30, Jcr4U30601.10, Jcr4S13850.10, Jcr4S13252.20, Jcr4S12876.10, Jcr4S01502.30, Jcr4S00885.20, Jcr4U38340.10, Jcr4S00707.90, Jcr4U29651.10, Jcr4S02869.40, Jcr4S11149.20, Jcr4S04779.20, Jcr4S06061.20, Jcr4S04920.10, Jcr4U34382.10, Jcr4S07545.10,
Jcr4S03171.20, Jcr4S23737.10, Jcr4S22678.10, Jcr4S03810.50, Jcr4S05727.40, Jcr4S00215.60, Jcr4S03294.10, Jcr4S01682.50, Jcr4S04620.20, Jcr4U29710.10, Jcr4S20231.20, Jcr4S15684.10, Jcr4S21254.20, Jcr4S05058.10, Jcr4S28210.10, Jcr4S03069.30, Jcr4S02105.50, Jcr4S02838.50, Jcr4S02971.30, Jcr4S01485.50, Jcr4S10077.10, Jcr4S04081.30, Jcr4S00192.50, Jcr4S14233.30, Jcr4S01563.50,
Jcr4S02230.40, Jcr4S13130.20, Jcr4U30582.10, Jcr4S04942.20, Jcr4S19371.10, Jcr4U34432.10, Jcr4S28665.30, Jcr4S00042.10, Jcr4S00170.170, Jcr4U32164.20, Jcr4S12978.10, Jcr4S26403.30, Jcr4S16302.20, Jcr4S01445.50, Jcr4S00685.50, Jcr4U34374.10, Jcr4U29926.20, Jcr4S04447.30, Jcr4S00398.40, Jcr4S00524.100, Jcr4S01867.30, Jcr4S12842.20, Jcr4S13422.10, Jcr4S21260.40, Jcr4U31082.30,
Jcr4S04580.20, Jcr4U30270.10, Jcr4S17847.10, Jcr4S27276.10, Jcr4S21920.10, Jcr4S03003.20, Jcr4S04757.10, Jcr4S13933.10, Jcr4S00464.20, Jcr4U36280.10, Jcr4S10926.30, Jcr4S10537.10, Jcr4S25463.10, Jcr4S10347.20, Jcr4S03043.40, Jcr4S25753.10, Jcr4U29370.10, Jcr4U34314.10, Jcr4S01003.30, Jcr4S22461.10, Jcr4S05866.20, Jcr4S16898.20, Jcr4S28526.30, Jcr4S01180.10, Jcr4S26922.20,
Jcr4S08329.20, Jcr4S10919.10, Jcr4S11006.10, Jcr4S04259.20, Jcr4S00233.70, Jcr4S00788.90, Jcr4S09315.30, Jcr4S27299.10, Jcr4S26918.10, Jcr4S18229.10, Jcr4S11551.20, Jcr4S00012.50, Jcr4S02959.10, Jcr4S00642.80, Jcr4U33392.10, Jcr4S02382.30, Jcr4S27130.10, Jcr4S01725.40, Jcr4S00141.150, Jcr4S28166.10, Jcr4S11042.30, Jcr4S09929.10, Jcr4S20885.30, Jcr4S20312.30, Jcr4S09456.10,
Jcr4S01650.110, Jcr4S00075.150, Jcr4S08728.10, Jcr4S03384.30, Jcr4S06068.40, Jcr4S27197.10, Jcr4S01850.80, Jcr4S05047.30, Jcr4S16746.10, Jcr4S11591.40, Jcr4U34809.10, Jcr4S03847.50, Jcr4S09873.50, Jcr4S09111.20, Jcr4S26116.20, Jcr4S13643.30, Jcr4S27862.40, Jcr4S05147.20, Jcr4S12667.20, Jcr4S01675.20, Jcr4S27065.20, Jcr4S13079.20, Jcr4S13730.20, Jcr4S00079.30, Jcr4U32912.10,
Jcr4S13888.30, Jcr4S08485.20, Jcr4S02168.10, Jcr4S16538.10, Jcr4S08738.10, Jcr4S02614.20, Jcr4S02392.10, Jcr4S08230.20, Jcr4S00131.110, Jcr4U35633.10, Jcr4S14188.10, Jcr4S08193.30, Jcr4S13767.20, Jcr4S27862.30, Jcr4S07358.40, Jcr4S03311.10, Jcr4S07218.10, Jcr4S00079.130, Jcr4S04209.10, Jcr4U31502.10, Jcr4S05048.20, Jcr4S08040.20, Jcr4S08186.30, Jcr4S00591.100, Jcr4S00002.450,
Jcr4S01099.20, Jcr4S03023.20, Jcr4S01201.50, Jcr4S00098.130, Jcr4S00277.30, Jcr4S00022.230, Jcr4U34659.10, Jcr4S13647.50, Jcr4S05098.10, Jcr4S00284.120, Jcr4S28474.10, Jcr4U29628.10, Jcr4U35357.10, Jcr4S20667.10, Jcr4S18651.10, Jcr4S03892.50, Jcr4U31905.10, Jcr4S28458.20, Jcr4U32520.10, Jcr4S19357.10, Jcr4S00835.30, Jcr4S07561.20, Jcr4S13695.30, Jcr4S01958.20, Jcr4S03103.10,
Jcr4S05097.20, Jcr4S16387.30, Jcr4S03381.10, Jcr4S20403.10, Jcr4S05983.10, Jcr4S09613.30, Jcr4S00435.20, Jcr4S02568.10, Jcr4S03221.20, Jcr4S06054.20, Jcr4U35119.10, Jcr4S15496.20, Jcr4S01104.80, Jcr4S25240.10, Jcr4S00044.10, Jcr4S27539.20, Jcr4S10164.10, Jcr4S16994.30, Jcr4S01766.50, Jcr4S15017.10, Jcr4S06393.40, Jcr4S04879.10, Jcr4S28652.30, Jcr4U30615.10, Jcr4S12236.10,
Jcr4S28367.20, Jcr4S27341.10, Jcr4S20279.20, Jcr4S12539.20, Jcr4S06166.40, Jcr4S27784.10, Jcr4S11620.10, Jcr4S01003.40, Jcr4S01937.10, Jcr4S03719.30, Jcr4S16826.20, Jcr4S06025.30, Jcr4S01052.40, Jcr4S02107.30, Jcr4S28162.10, Jcr4S08518.10, Jcr4S08031.30, Jcr4S13058.40, Jcr4S18020.10, Jcr4S28306.10, Jcr4S09348.10, Jcr4S01175.50, Jcr4S01272.50, Jcr4S00543.160, Jcr4S05937.10,
Jcr4S00481.70, Jcr4S01842.10, Jcr4S11405.20, Jcr4S09414.10, Jcr4S12130.10, Jcr4S13581.30, Jcr4S11539.10, Jcr4S12801.20, Jcr4S06718.40, Jcr4U29424.10, Jcr4S05552.20, Jcr4S08410.10, Jcr4S12852.10, Jcr4S03504.40, Jcr4S01485.10, Jcr4S00131.150, Jcr4S19256.20, Jcr4S13174.10, Jcr4S00360.40, Jcr4S02543.20, Jcr4S14809.10, Jcr4S09705.40, Jcr4S00067.140, Jcr4S00007.460, Jcr4S02940.70,
Jcr4S00872.40, Jcr4S08252.30, Jcr4S00066.200, Jcr4S11089.20, Jcr4S28163.10, Jcr4S09686.50, Jcr4S28608.10, Jcr4S17450.10, Jcr4S26639.20, Jcr4S01538.10, Jcr4S16807.20, Jcr4S10989.10, Jcr4S00007.270, Jcr4S00159.60, Jcr4S04106.10, Jcr4U31024.10, Jcr4U33127.10, Jcr4S01260.30, Jcr4S00247.130, Jcr4U30517.10, Jcr4S09099.10, Jcr4U30916.30, Jcr4S01180.60, Jcr4S28079.20, Jcr4S21493.40,
Jcr4S16522.10, Jcr4S02433.10, Jcr4S00456.10, Jcr4S20134.30, Jcr4S06869.30, Jcr4S03959.50, Jcr4S00030.40, Jcr4S09103.20, Jcr4S16726.20, Jcr4S11038.30, Jcr4S13516.20, Jcr4S16047.20, Jcr4S02665.10, Jcr4S11254.10, Jcr4S05372.20, Jcr4S17499.20, Jcr4U29015.40, Jcr4S00552.40, Jcr4S08546.20, Jcr4S27431.10, Jcr4S16881.30, Jcr4S27919.10, Jcr4S06076.30, Jcr4S00011.110, Jcr4S07743.10,
Jcr4S03021.30, Jcr4S07998.10, Jcr4U33523.10, Jcr4S00464.40, Jcr4S00642.30, Jcr4S00135.180, Jcr4U28917.30, Jcr4S11585.10, Jcr4S16945.10, Jcr4S07404.20, Jcr4S08165.20, Jcr4S03847.80, Jcr4S19703.20, Jcr4S00616.90, Jcr4U30532.20, Jcr4S02187.20, Jcr4S03221.10, Jcr4S00279.130, Jcr4S00513.70, Jcr4S00008.300, Jcr4S04397.10, Jcr4S00483.100, Jcr4S00538.10, Jcr4S26494.10, Jcr4S10703.10,
Jcr4S00674.90, Jcr4S06039.20, Jcr4U30897.10, Jcr4S01977.30, Jcr4S12339.20, Jcr4U34518.10, Jcr4S02833.10, Jcr4S20546.30, Jcr4S26565.40, Jcr4S05105.10, Jcr4S27412.20, Jcr4S25644.20, Jcr4S03606.10, Jcr4S24886.20, Jcr4S09590.20, Jcr4S16333.20, Jcr4S00191.80, Jcr4S02256.80, Jcr4S15989.10, Jcr4S00574.90, Jcr4S00297.70, Jcr4S03640.10, Jcr4S03453.30, Jcr4S04635.70, Jcr4S06985.20,
Jcr4S20657.10, Jcr4S19040.10, Jcr4S06784.10, Jcr4S11440.10, Jcr4S11172.10, Jcr4S13172.50, Jcr4S04660.10, Jcr4S20423.10, Jcr4S12554.20, Jcr4S00232.50, Jcr4U29152.10, Jcr4S00967.30, Jcr4S04433.10, Jcr4U32042.10, Jcr4S08799.20, Jcr4S10695.10, Jcr4S08249.10, Jcr4S06379.20, Jcr4S04797.10, Jcr4S26942.20, Jcr4S00668.20, Jcr4S16908.20, Jcr4S00154.30, Jcr4S07220.20, Jcr4S01166.40,
Jcr4S00402.50, Jcr4S25694.20, Jcr4S00002.130, Jcr4S01654.10, Jcr4S15880.20, Jcr4S09806.40, Jcr4S02279.10, Jcr4S02139.50, Jcr4S02122.30, Jcr4S06088.20, Jcr4S02362.80, Jcr4S01671.40, Jcr4S00470.80, Jcr4S06256.40, Jcr4S11507.30, Jcr4S02995.30, Jcr4U34318.10, Jcr4S00575.30, Jcr4S03388.70, Jcr4S17222.20, Jcr4S21119.10, Jcr4S09734.20, Jcr4S00027.210, Jcr4U29194.10, Jcr4S25659.20,
Jcr4S21033.20, Jcr4S00584.140, Jcr4U28881.30, Jcr4S16601.40, Jcr4S02822.20, Jcr4S16062.10, Jcr4U29020.20, Jcr4S02300.10, Jcr4S16574.10, Jcr4U28840.10, Jcr4S18378.20, Jcr4S06796.10, Jcr4S02131.20, Jcr4S12747.10, Jcr4S20781.10, Jcr4S09847.10, Jcr4S00882.50, Jcr4S02838.60, Jcr4U31937.10, Jcr4S09303.10, Jcr4U36467.10, Jcr4S13761.20, Jcr4S05932.30, Jcr4S07701.30, Jcr4S26978.10,
Jcr4S00730.100, Jcr4S01045.90, Jcr4S00040.60, Jcr4S17880.10, Jcr4S14302.10, Jcr4S01273.20, Jcr4S14805.10, Jcr4S00306.110, Jcr4S10812.20, Jcr4S11821.10, Jcr4S00004.300, Jcr4S00414.30, Jcr4S04410.10, Jcr4S00055.90, Jcr4S00210.50, Jcr4S01462.20, Jcr4S24608.10, Jcr4S04674.40, Jcr4S13112.10, Jcr4S27392.20, Jcr4S24747.10, Jcr4S09551.10, Jcr4S13810.20, Jcr4S08176.20, Jcr4S02083.30,
Jcr4S16651.10, Jcr4S12936.20, Jcr4S00579.20, Jcr4S20253.20, Jcr4U34970.10, Jcr4S12756.10, Jcr4S01153.10, Jcr4S12959.10, Jcr4S04259.10, Jcr4S00070.30, Jcr4S00126.10, Jcr4S01977.20, Jcr4S09209.40, Jcr4S03600.60, Jcr4S00072.50, Jcr4S17047.10, Jcr4S01431.30, Jcr4S05725.20, Jcr4S26469.10, Jcr4S20733.10, Jcr4S08038.30, Jcr4S05466.40, Jcr4S07621.10, Jcr4S07636.20, Jcr4U32843.10,
Jcr4S18666.10, Jcr4S16994.20, Jcr4S13149.10, Jcr4S00709.20, Jcr4S00402.20, Jcr4S00344.20, Jcr4S19865.10, Jcr4S06921.30, Jcr4S03474.40, Jcr4S16567.10, Jcr4S21465.30, Jcr4S02751.70, Jcr4S15928.20, Jcr4S13516.30, Jcr4S05250.20, Jcr4S01077.10, Jcr4S02871.10, Jcr4S26914.20, Jcr4S00008.420, Jcr4S03254.20, Jcr4U32913.10, Jcr4S07677.10, Jcr4S04656.20, Jcr4U30887.10, Jcr4U30631.10,
Jcr4S07767.10, Jcr4U29195.20, Jcr4S02566.20, Jcr4S07920.10, Jcr4S04530.10, Jcr4S08955.10, Jcr4S16052.30, Jcr4S21515.10, Jcr4S13438.10, Jcr4S13688.30, Jcr4S05952.10, Jcr4S04097.10, Jcr4S03851.40, Jcr4S20286.30, Jcr4S27636.20, Jcr4S01162.90, Jcr4S15928.10, Jcr4S13131.10, Jcr4S00080.50, Jcr4S04220.10, Jcr4S00695.40, Jcr4S02506.10, Jcr4S21836.10, Jcr4S00164.10, Jcr4S04973.20,
Jcr4S00616.40, Jcr4S03729.30, Jcr4S06987.40, Jcr4S08550.20, Jcr4S25192.10, Jcr4S13352.20, Jcr4S07267.40, Jcr4S02480.20, Jcr4S00409.60, Jcr4S00141.50, Jcr4S19857.10, Jcr4S00126.30, Jcr4S12974.20, Jcr4S05513.10, Jcr4S16067.10, Jcr4S15930.70, Jcr4S11366.10, Jcr4S01207.20, Jcr4S00194.20, Jcr4S00042.30, Jcr4S16358.10, Jcr4S19376.10, Jcr4S01602.20, Jcr4S05009.10, Jcr4S26834.10,
Jcr4S00383.10, Jcr4S00101.80, Jcr4S05767.10, Jcr4S08554.30, Jcr4S20636.30, Jcr4S01480.30, Jcr4U33693.10, Jcr4U34295.10, Jcr4S16973.10, Jcr4S04273.20, Jcr4S02288.50, Jcr4S23586.10, Jcr4S17917.10, Jcr4S17014.30, Jcr4S20280.10, Jcr4S20743.10, Jcr4S04193.10, Jcr4S01251.80, Jcr4S01359.20, Jcr4S02230.10, Jcr4S26065.20, Jcr4S02983.10, Jcr4S16535.10, Jcr4S00043.140, Jcr4S09797.20,
Jcr4S13027.10, Jcr4S09727.10, Jcr4S24514.10, Jcr4S07216.50, Jcr4U34994.10, Jcr4S01319.20, Jcr4S03633.10, Jcr4S00149.100, Jcr4S01291.70, Jcr4S02280.10, Jcr4S21168.50, Jcr4S11091.40, Jcr4U29121.10, Jcr4S00401.50, Jcr4S16934.20, Jcr4S11478.10, Jcr4S00937.20, Jcr4U31858.10, Jcr4S27965.20, Jcr4S01495.10, Jcr4S06787.10, Jcr4S00941.10, Jcr4S14810.20, Jcr4S00117.190, Jcr4S06845.30,
Jcr4S07751.10, Jcr4S13722.10, Jcr4S00699.10, Jcr4S26922.10, Jcr4S20399.10, Jcr4U34373.10, Jcr4S04469.50, Jcr4U32373.10, Jcr4S00546.20, Jcr4S05662.40, Jcr4S04052.10, Jcr4S04879.30, Jcr4S01850.20, Jcr4S05922.20, Jcr4S00164.20, Jcr4S19421.10, Jcr4S01424.10, Jcr4S06252.30, Jcr4S25948.10, Jcr4S00206.40, Jcr4S03394.10, Jcr4S28117.10, Jcr4S13876.10, Jcr4S01056.20, Jcr4S02168.20,
Jcr4S00390.30, Jcr4S15651.20, Jcr4S21388.20, Jcr4S01494.40, Jcr4S08218.30, Jcr4S02313.30, Jcr4S05255.10, Jcr4S12396.20, Jcr4S26680.10, Jcr4S07645.20, Jcr4S06478.20, Jcr4S00053.10, Jcr4S03432.20, Jcr4S00079.120, Jcr4U29295.10, Jcr4S01833.30, Jcr4S18039.10, Jcr4S09266.10, Jcr4S11311.10, Jcr4S02621.10, Jcr4S11445.10, Jcr4S12040.10, Jcr4S03092.10, Jcr4S00535.130, Jcr4S00737.80,
Jcr4U35651.20, Jcr4S00377.80, Jcr4U38077.10, Jcr4S08552.30, Jcr4S19076.20, Jcr4S08365.30, Jcr4S00259.120, Jcr4S02540.30, Jcr4S03646.30, Jcr4S20518.10, Jcr4U35624.10, Jcr4U29443.30, Jcr4S04248.60, Jcr4S04262.50, Jcr4U31424.10, Jcr4S00071.180, Jcr4S07189.10, Jcr4S00528.110, Jcr4S26844.10, Jcr4S25758.20, Jcr4S01212.20, Jcr4S03824.50, Jcr4S27075.30, Jcr4S00543.50, Jcr4S01030.100,
Jcr4S08193.10, Jcr4S02024.50, Jcr4S00502.40, Jcr4S01568.50, Jcr4S11461.30, Jcr4S05455.20, Jcr4U28978.30, Jcr4S15774.40, Jcr4U31597.10, Jcr4U33047.10, Jcr4S06595.20, Jcr4S15215.10, Jcr4U34885.10, Jcr4S10818.10, Jcr4S01808.30, Jcr4S16805.10, Jcr4S06403.10, Jcr4S26061.10, Jcr4S02590.10, Jcr4S02744.40, Jcr4S09460.10, Jcr4S03689.10, Jcr4S12727.10, Jcr4S04209.20, Jcr4S02370.90,
Jcr4S20424.10, Jcr4S07151.40, Jcr4U31515.10, Jcr4S08087.10, Jcr4S01568.40, Jcr4S04946.20, Jcr4S21053.30, Jcr4S00346.100, Jcr4S00843.100, Jcr4S26642.30, Jcr4S04701.20, Jcr4S06797.10, Jcr4S16059.20, Jcr4S27551.20, Jcr4S00009.90, Jcr4S02887.20, Jcr4S03351.30, Jcr4S00039.40, Jcr4S07052.10, Jcr4S19092.30, Jcr4S00505.10, Jcr4S21288.20, Jcr4S07049.20, Jcr4U31046.10, Jcr4S00199.110,
Jcr4S04617.30, Jcr4S00635.30, Jcr4S06860.20, Jcr4S01070.40, Jcr4U29086.10, Jcr4S11165.20, Jcr4S04450.10, Jcr4S14427.10, Jcr4S00367.70, Jcr4S16088.10, Jcr4S00386.70, Jcr4S11844.20, Jcr4S18199.10, Jcr4S01502.10, Jcr4S07026.30, Jcr4U32261.10, Jcr4S00859.30, Jcr4S06028.10, Jcr4S05184.20, Jcr4U34545.10, Jcr4S04030.20, Jcr4S00059.230, Jcr4S01422.50, Jcr4S02352.30, Jcr4S20032.40,
Jcr4U31564.10, Jcr4U31215.10, Jcr4S04733.30, Jcr4S02291.30, Jcr4S11265.30, Jcr4S20737.60, Jcr4S01176.60, Jcr4S26003.10, Jcr4S09191.10, Jcr4S06718.30, Jcr4U34607.10, Jcr4S10290.20, Jcr4S00988.100, Jcr4S07022.10, Jcr4S02288.30, Jcr4S12566.20, Jcr4U33426.10, Jcr4S09622.50, Jcr4S01038.60, Jcr4S00020.10, Jcr4S09864.40, Jcr4S10916.10, Jcr4S20400.20, Jcr4S15637.20, Jcr4S00594.60,
Jcr4S11457.10, Jcr4S05451.40, Jcr4S02949.10, Jcr4S24556.10, Jcr4S02954.20, Jcr4S13113.20, Jcr4S26855.10, Jcr4S01119.30, Jcr4U33247.10, Jcr4S06194.10, Jcr4S06273.10, Jcr4S12820.10, Jcr4S04135.40, Jcr4S04496.10, Jcr4S28496.10, Jcr4S05718.10, Jcr4S04680.20, Jcr4S10981.30, Jcr4S00177.120, Jcr4S13448.10, Jcr4S00170.200, Jcr4S00626.10, Jcr4S09601.10, Jcr4S00213.70, Jcr4U31212.10,
Jcr4S01291.80, Jcr4S21462.50, Jcr4S00307.30, Jcr4S19966.20, Jcr4S13712.30, Jcr4S08655.20, Jcr4S12864.20, Jcr4S01823.40, Jcr4U34297.10, Jcr4S00194.10, Jcr4S15427.10, Jcr4S09548.10, Jcr4S13775.10, Jcr4S03822.40, Jcr4S13029.30, Jcr4S10396.10, Jcr4S04489.10, Jcr4S13694.20, Jcr4S17000.10, Jcr4S26925.10, Jcr4S07192.10, Jcr4S08005.20, Jcr4S12545.10, Jcr4S00686.30, Jcr4S00190.60,
Jcr4S11602.30, Jcr4U28922.50, Jcr4S00386.60, Jcr4S03321.10, Jcr4S07223.40, Jcr4U34524.10, Jcr4S04866.10, Jcr4S06078.30, Jcr4S00300.30, Jcr4S07006.20, Jcr4S01077.20, Jcr4S27420.10, Jcr4S17767.10, Jcr4S19688.20, Jcr4S05407.20, Jcr4S03536.20, Jcr4U31847.10, Jcr4U29697.10, Jcr4S00957.20, Jcr4U30830.20, Jcr4S00135.50, Jcr4S03985.10, Jcr4S07215.60, Jcr4S00910.40, Jcr4S00398.100,
Jcr4U30544.10, Jcr4S08137.20, Jcr4U37261.10, Jcr4S20187.10, Jcr4S06094.20, Jcr4S06019.10, Jcr4S02595.10, Jcr4S00655.50, Jcr4S09396.10, Jcr4S04848.30, Jcr4S05454.10, Jcr4S28652.10, Jcr4S12644.10, Jcr4U34567.10, Jcr4U34309.10, Jcr4S11050.30, Jcr4S09960.20, Jcr4S00043.120, Jcr4S02143.20, Jcr4S14821.10, Jcr4S12184.20, Jcr4S08108.20, Jcr4S02765.30, Jcr4S26005.10, Jcr4S27020.10,
Jcr4S08060.10, Jcr4S00472.80, Jcr4S18795.10, Jcr4S22017.20, Jcr4S00211.50, Jcr4S03413.10, Jcr4S11531.10, Jcr4S11014.30, Jcr4S00184.150, Jcr4S07883.20, Jcr4U30998.30, Jcr4S01758.40, Jcr4S11862.20, Jcr4U33520.10, Jcr4S14191.10, Jcr4S28521.10, Jcr4U30507.30, Jcr4S00247.120, Jcr4S15040.10, Jcr4S04079.50, Jcr4S10509.10, Jcr4S00648.40, Jcr4S01635.30, Jcr4S02131.30

Regulon: Jcr4S00508.50 targets
